Pathway: Caprolactam degradation - Pseudonocardia sp. EC080619-01
KEGG pathway pecq00930
Organism: Pseudonocardia sp. EC080619-01 (Prokaryotes > Bacteria > Actinomycetota > Pseudonocardia)
Projected from a reference pathway through KEGG orthologs, so not all of it need apply to this organism.
Class: Metabolism > Xenobiotics biodegradation and metabolism

Reactions:
  epsilon-Caprolactone => 6-Hydroxyhexanoic acid. epsilon-Caprolactone + H2O <=> 6-Hydroxyhexanoic acid (R03751, EC 3.1.1.17, 3.1.1.83). Catalysed by gluconolactonase: AD017_18350, AD017_27225, AD017_29535; epsilon-lactone hydrolase: AD017_28655.
  Adipyl-CoA => 5-Carboxy-2-pentenoyl-CoA. Adipyl-CoA + FAD <=> 5-Carboxy-2-pentenoyl-CoA + FADH2 (R06943, EC 1.3.99.-). Catalysed by acyl-CoA dehydrogenase: AD017_22840.
  5-Carboxy-2-pentenoyl-CoA => (3S)-3-Hydroxyadipyl-CoA. 5-Carboxy-2-pentenoyl-CoA + H2O <=> (3S)-3-Hydroxyadipyl-CoA (R06942, EC 4.2.1.17). Catalysed by enoyl-CoA hydratase: AD017_16825, AD017_19075, AD017_27965; 3-hydroxyacyl-CoA dehydrogenase / enoyl-CoA hydratase / 3-hydroxybutyryl-CoA epimerase: AD017_10380, AD017_28360.
  (3S)-3-Hydroxyadipyl-CoA => 3-Oxoadipyl-CoA. (3S)-3-Hydroxyadipyl-CoA + NAD+ <=> 3-Oxoadipyl-CoA + NADH + H+ (R06941, EC 1.1.1.35). Catalysed by 3-hydroxyacyl-CoA dehydrogenase / enoyl-CoA hydratase / 3-hydroxybutyryl-CoA epimerase: AD017_10380, AD017_28360.
  Cyclohexane => Cyclohexanol. Cyclohexane + Oxygen + NADH + H+ <=> Cyclohexanol + NAD+ + H2O (R06945, EC 1.14.15.3). Catalysed by alkane 1-monooxygenase: AD017_03975.
